Organism: Zostera marina
Source: MapMan bin assignment (PLAZA 5.0)

TRNA dihydrouridine synthase (4):
Zosma01g31180, Zosma02g16600, Zosma03g16430, Zosma03g22890

MapMan bin: RNA processing > RNA modification > dihydrouridylation
Identifier: 16.5.4
Parent bin: RNA processing > RNA modification
Child terms with annotated genes: RNA processing > RNA modification > dihydrouridylation > tRNA dihydrouridine synthase (4)
